Organism: Marchantia polymorpha
Source: MapMan bin assignment (PLAZA 5.0)

Genes assigned to this bin (1):
- Mapoly0003s0310

MapMan bin: Cell wall organisation > hemicellulose > xyloglucan > modification and degradation > xyloglucan O-acetyltransferase (AXY9)
Identifier: 21.2.1.2.1
Parent bin: Cell wall organisation > hemicellulose > xyloglucan > modification and degradation
